Tnik
Organism: Mus musculus (translated from human by orthology)
Modification: phosphorylation
Protein name: Traf2 and NCK-interacting protein kinase

Substrates and sites (the sources may list a subunit or partner of the modifying enzyme):
Tcf7l2: Ser154 [SIGNOR; PMID 20530691]